AGORA2 Citrobacter koseri ATCC BAA 895: Methionine and cysteine metabolism
Organism: Citrobacter koseri ATCC BAA 895
27 reactions and 32 genes.

1. 2-Hydroxy-3-keto-5-methylthiopentenyl-1-phosphate isomerase (HKMPPI), EC 5.3.2.5
   2-Hydroxy-3-keto-5-methylthiopentenyl-1-phosphate => 2,3-diketo-5-methylthio-1-phosphopentane  (cytosol)
   Genes: 6666666.58943.peg.3426
   MetaNetX MNXR20759

2. Acireductone Synthase (Homo Sapiens) (DKMPPD3)
   2,3-diketo-5-methylthio-1-phosphopentane + H2O => 1,2-Dihydroxy-5-(Methylthio)Pent-1-En-3-One + H+ + phosphate  (cytosol)
   Genes: 6666666.58943.peg.3426
   MetaNetX MNXR71471

3. Acireductone Dixoygenase 1 (Homo Sapiens) (DKMPPD2)
   1,2-Dihydroxy-5-(Methylthio)Pent-1-En-3-One + O2 => 2-keto-4-methylthiobutyrate + Formate + H+  (cytosol)
   Genes: 6666666.58943.peg.3427
   MetaNetX MNXR81721

4. 2-keto-4-methylthiobutyrate transamination (UNK3), EC 2.6.1.5, 2.6.1.57
   2-keto-4-methylthiobutyrate + L-glutamate => 2-Oxoglutarate + L-methionine  (cytosol)
   Genes: 6666666.58943.peg.2193
   KEGG R07396; MetaNetX MNXR95923

5. Methionine Adenosyltransferase (METAT), EC 2.5.1.6
   ATP + H2O + L-methionine => S-Adenosyl-L-methionine + phosphate + Diphosphate  (cytosol)
   Genes: 6666666.58943.peg.3713
   Rhea 21083; KEGG R00177; MetaNetX MNXR101407

6. Methyltransferase (5MTHCYST), EC 2.1.1.-
   5 Methyltetrahydropteroyltri L glutamate + S-Adenosyl-L-homocysteine + H+ <=> S-Adenosyl-L-methionine + Tetrahydropteroyltri L glutamate  (cytosol)
   Genes: 6666666.58943.peg.2541 or 6666666.58943.peg.144
   MetaNetX MNXR29256

7. homocysteine S-methyltransferase (HCYSMT), EC 2.1.1.10
   S-Adenosyl-L-methionine + L-homocysteine => S-Adenosyl-L-homocysteine + H+ + L-methionine  (cytosol)
   Genes: 290338.8.2361.peg
   MetaNetX MNXR2929

8. S-adenosylhomocysteine nucleosidase reversible (AHCYSNS_r), EC 3.2.2.9
   S-Adenosyl-L-homocysteine + H2O <=> Adenine + S-Ribosyl-L-homocysteine  (cytosol)
   Genes: 6666666.58943.peg.2765 and 6666666.58943.peg.2765
   MetaNetX MNXR579

9. S-ribosylhomocysteine cleavage enzyme (RHCCE), EC 4.4.1.21
   S-Ribosyl-L-homocysteine => 4,5-dihydroxy-2,3-pentanedione + L-homocysteine  (cytosol)
   Genes: 6666666.58943.peg.3483
   MetaNetX MNXR4623

10. Cystathionine Beta-Synthase (CYSTS), EC 4.2.1.22
   L-homocysteine + L-serine => L-cystathionine + H2O  (cytosol)
   Genes: 290338.8.1432_8.peg or 290338.8.315_7.peg or 290338.8.323_5.peg
   Rhea 10115; KEGG R01290; MetaNetX MNXR97019

11. Cystathionine G-Lyase (CYSTGL), EC 4.4.1.1
   L-cystathionine + H2O => 2-Oxobutanoate + L-cysteine + Ammonium  (cytosol)
   Genes: 6666666.58943.peg.1475
   Rhea 14008; KEGG R01001; MetaNetX MNXR97012

12. Cysteine Desulfhydrase (CYSDS), EC 4.4.1.1
   L-cysteine + H2O => Hydrogen sulfide + Ammonium + Pyruvate  (cytosol)
   Genes: (6666666.58943.peg.3789 or 6666666.58943.peg.2988) or 6666666.58943.peg.1475
   MetaNetX MNXR82085

13. cysteine synthase (CYSS), EC 2.5.1.47
   O-Acetyl-L-serine + Hydrogen sulfide => Acetate + L-cysteine + H+  (cytosol)
   Genes: 290338.8.1432_8.peg or 290338.8.315_7.peg or 290338.8.323_5.peg
   MetaNetX MNXR30965

14. cysteine synthase (Thiosulfate) (CYSS3r), EC 2.5.1.47
   O-Acetyl-L-serine + Reduced thioredoxin + thiosulfate(2-) <=> Acetate + L-cysteine + H+ + Sulfite + Oxidized thioredoxin  (cytosol)
   Genes: 6666666.58943.peg.1474 or 6666666.58943.peg.321 or 6666666.58943.peg.329
   MetaNetX MNXR82091

15. Cysteine racemase (CYSR)
   L-cysteine <=> D-Cysteine  (cytosol)

16. D-cysteine desulfhydrase (DCYSDS)
   D-Cysteine + H2O <=> Hydrogen sulfide + Ammonium + Pyruvate  (cytosol)

17. O-succinylhomoserine lyase (H2S), irreversible (SHSL2), EC 4.2.99.9
   Hydrogen sulfide + O-Succinyl-L-homoserine => H+ + L-homocysteine + Succinate  (cytosol)
   Genes: 6666666.58943.peg.2632
   MetaNetX MNXR32404

18. Methionine Synthase (METS), EC 2.1.1.13
   5-Methyltetrahydrofolate + L-homocysteine => H+ + L-methionine + 5,6,7,8-Tetrahydrofolate  (cytosol)
   Genes: 290338.8.3270.peg
   Rhea 11175; KEGG R00946; MetaNetX MNXR101481

19. L-methionine-S-oxide reductase, reversible (METSOXR1r), EC 1.8.4.13, 1.8.4.14
   L-Methionine Sulfoxide + Reduced thioredoxin <=> H2O + L-methionine + Oxidized thioredoxin  (cytosol)
   Genes: 6666666.58943.peg.3117
   MetaNetX MNXR83306

20. 5 methyltetrahydropteroyltriglutamate homocysteine S methyltransferase (MTHPTGHM), EC 2.1.1.14
   5 Methyltetrahydropteroyltri L glutamate + L-homocysteine => L-methionine + Tetrahydropteroyltri L glutamate  (cytosol)
   Genes: 290338.8.144_18.peg or 290338.8.2467_18.peg
   MetaNetX MNXR7613

21. O-succinylhomoserine lyase reversible (SHSL1r), EC 4.2.99.9
   L-cysteine + O-Succinyl-L-homoserine <=> L-cystathionine + H+ + Succinate  (cytosol)
   Genes: 6666666.58943.peg.2632
   MetaNetX MNXR15065

22. O-Acetyl-L-homoserine succinate-lyase (adding cysteine) (METB1), EC 2.5.1.48
   O-Acetyl-L-homoserine + L-cysteine => Acetate + L-cystathionine + H+  (cytosol)
   Genes: 290338.8.2557.peg or 290338.8.2558.peg
   MetaNetX MNXR79604

23. homoserine O-succinyltransferase (HSST), EC 2.3.1.46
   L-homoserine + Succinyl-CoA => CoA + O-Succinyl-L-homoserine  (cytosol)
   Genes: 290338.8.3276.peg
   MetaNetX MNXR3051

24. O-succinylhomoserine lyase (elimination) (SHSL4)
   H2O + O-Succinyl-L-homoserine => 2-Oxobutanoate + H+ + Ammonium + Succinate  (cytosol)
   Genes: 6666666.58943.peg.2632

25. RE3009C
   Phosphoadenosine phosphosulfate + Reduced thioredoxin => 2 H+ + adenosine 3,5-bismonophosphate(4-) + Sulfite + Oxidized thioredoxin  (cytosol)
   Genes: 6666666.58943.peg.3553
   MetaNetX MNXR83571

26. Serine acetyltransferase (EC 2.3.1.30) (SERATi)
   Acetyl-CoA + L-serine => O-Acetyl-L-serine + CoA  (cytosol)
   Genes: 290338.8.4225_1.peg
   MetaNetX MNXR4808

27. L-Serine Ammonia-Lyase Ec:4.3.1.17 (r0060)
   L-serine => Ammonium + Pyruvate  (cytosol)
   Genes: 6666666.58943.peg.1012 or (6666666.58943.peg.3889 or 6666666.58943.peg.554 or 6666666.58943.peg.3587)
   MetaNetX MNXR84190